Organism: Panicum hallii
Source: MapMan bin assignment (PLAZA 5.0)

Metallothionein (8):
Pahal.3G075700, Pahal.3G092100, Pahal.3G469000, Pahal.3G469100, Pahal.5G473600, Pahal.5G512400, Pahal.8G265400, Pahal.9G399600

MapMan bin: External stimuli response > toxic compounds > heavy metal
Identifier: 26.7.1
Parent bin: External stimuli response > toxic compounds
Child terms with annotated genes: External stimuli response > toxic compounds > heavy metal > metallothionein (8)
